Organism: Spirodela polyrhiza
Source: MapMan bin assignment (MapMan store resource 545)

Aminodeoxychorismate synthase (1):
spipo0g0165600

Aminodeoxychorismate lyase (2):
spipo26g0024200, spipo14g0018500

MapMan bin: Coenzyme metabolism > tetrahydrofolate metabolism > p-aminobenzoate biosynthesis
Identifier: 7.5.1
Parent bin: Coenzyme metabolism > tetrahydrofolate metabolism
Child terms with annotated genes: Coenzyme metabolism > tetrahydrofolate metabolism > p-aminobenzoate biosynthesis > aminodeoxychorismate synthase (1); Coenzyme metabolism > tetrahydrofolate metabolism > p-aminobenzoate biosynthesis > aminodeoxychorismate lyase (2)
